A KEGG organism pathway
Organism: Endomicrobium proavitum (Prokaryotes > Bacteria > Elusimicrobiota > Endomicrobium)
The steps and any description are KEGG's general ones. This genome's genes are matched to them by orthology.

Reaction sequence 1:
1. L-Glutamate => L-Glutamyl 5-phosphate. ATP + L-Glutamate <=> ADP + L-Glutamyl 5-phosphate (R00239, EC 2.7.2.11). Catalysed by glutamate 5-kinase: proB (Epro_0821).
2. L-Glutamyl 5-phosphate => L-Glutamate 5-semialdehyde. L-Glutamate 5-semialdehyde + Orthophosphate + NADP+ <=> L-Glutamyl 5-phosphate + NADPH + H+ (R03313, EC 1.2.1.41). Catalysed by glutamate-5-semialdehyde dehydrogenase: proA (Epro_1003).
3. L-Glutamate 5-semialdehyde <=> (S)-1-Pyrroline-5-carboxylate. L-Glutamate 5-semialdehyde <=> (S)-1-Pyrroline-5-carboxylate + H2O (R03314). Non-enzymatic.
4. (S)-1-Pyrroline-5-carboxylate <=> L-Proline. L-Proline + NADP+ <=> (S)-1-Pyrroline-5-carboxylate + NADPH + H+ (R01251, EC 1.5.1.2). Catalysed by pyrroline-5-carboxylate reductase: proC (Epro_0162).

Reaction sequence 2 (genes listed for only part of it):
1. L-Arginine => Agmatine. L-Arginine <=> Agmatine + CO2 (R00566, EC 4.1.1.19). Catalysed by arginine decarboxylase: speA (Epro_0411).
2. Agmatine => Putrescine. Reaction R01157. No gene is listed for this step.
3. New starting compound: S-Adenosyl-L-methionine => S-Adenosylmethioninamine. Reaction R00178. No gene is listed for this step.
4. S-Adenosylmethioninamine + Putrescine => Spermidine. S-Adenosylmethioninamine + Putrescine <=> 5'-Methylthioadenosine + Spermidine (R01920, EC 2.5.1.16). Catalysed by spermidine synthase: speE (Epro_1153).

Further reactions:
  (S)-1-Pyrroline-5-carboxylate <=> L-Proline. L-Proline + NAD+ <=> (S)-1-Pyrroline-5-carboxylate + NADH + H+ (R01248, EC 1.5.1.2). Catalysed by pyrroline-5-carboxylate reductase: proC.
  Carboxyspermidine => Spermidine. Carboxyspermidine <=> Spermidine + CO2 (R09081, EC 4.1.1.96). Catalysed by carboxynorspermidine decarboxylase: nspC (Epro_0512).
  L-1-Pyrroline-3-hydroxy-5-carboxylate => Hydroxyproline. Hydroxyproline + NAD+ <=> L-1-Pyrroline-3-hydroxy-5-carboxylate + NADH + H+ (R03291, EC 1.5.1.2). Catalysed by pyrroline-5-carboxylate reductase: proC.
  L-1-Pyrroline-3-hydroxy-5-carboxylate => Hydroxyproline. Hydroxyproline + NADP+ <=> L-1-Pyrroline-3-hydroxy-5-carboxylate + NADPH + H+ (R03293, EC 1.5.1.2). Catalysed by pyrroline-5-carboxylate reductase: proC.
  L-erythro-4-Hydroxyglutamate => (4R)-4-Hydroxy-2-oxoglutarate. L-erythro-4-Hydroxyglutamate + 2-Oxoglutarate <=> (4R)-4-Hydroxy-2-oxoglutarate + L-Glutamate (R05052, EC 2.6.1.1). Catalysed by aspartate aminotransferase: aatA (Epro_1330).
  Carboxynorspermidine => Norspermidine. Carboxynorspermidine <=> Norspermidine + CO2 (R09082, EC 4.1.1.96). Catalysed by carboxynorspermidine decarboxylase: nspC.

This pathway is Arginine and proline metabolism - Endomicrobium proavitum.
KEGG pathway epo00330
Class: Metabolism > Amino acid metabolism

Modules complete in this genome:
  Proline biosynthesis, glutamate => proline (M00015)
